Organism: Suipraeoptans intestinalis. Proteins placed by automatic annotation (unreviewed entries).

Other members. Genes: lspA (FYJ34_01140, A0A6N7UQT7)

Pathway: lipoprotein biosynthesis (signal peptide cleavage) (protein modification) in Suipraeoptans intestinalis.
